DNA replication in Brachyspira hyodysenteriae WA1

Class: Genetic information processing. Proteins placed by automatic annotation (unreviewed entries).

Member: ribonucleoside-diphosphate reductase (EC 1.17.4.1). Genes: nrdA (BHWA1_00403, A0A3B6V8W7)
  a 2'-deoxyribonucleoside 5'-diphosphate + [thioredoxin]-disulfide + H2O = a ribonucleoside 5'-diphosphate + [thioredoxin]-dithiol [RHEA:23252]
Other members. Genes: nrdB (BHWA1_00404, A0A3B6V9I2)
